RNA processing > messenger ribonucleoparticle (mRNP) export > TREX/THO mRNP trafficking complex > THO subcomplex
Lupinus albus, MapMan bin assignment (PLAZA 5.0)

Identifier: 16.10.1.1
Parent bin: RNA processing > messenger ribonucleoparticle (mRNP) export > TREX/THO mRNP trafficking complex
Child terms with annotated genes: RNA processing > messenger ribonucleoparticle (mRNP) export > TREX/THO mRNP trafficking complex > THO subcomplex > component THOC1/HPR1 (2); RNA processing > messenger ribonucleoparticle (mRNP) export > TREX/THO mRNP trafficking complex > THO subcomplex > component THOC2/Tho2 (4); RNA processing > messenger ribonucleoparticle (mRNP) export > TREX/THO mRNP trafficking complex > THO subcomplex > component THOC3/Tex1 (1); RNA processing > messenger ribonucleoparticle (mRNP) export > TREX/THO mRNP trafficking complex > THO subcomplex > component THOC5 (2); RNA processing > messenger ribonucleoparticle (mRNP) export > TREX/THO mRNP trafficking complex > THO subcomplex > component THOC6 (1); RNA processing > messenger ribonucleoparticle (mRNP) export > TREX/THO mRNP trafficking complex > THO subcomplex > component THOC7 (1)

RNA processing > messenger ribonucleoparticle (mRNP) export > TREX/THO mRNP trafficking complex > THO subcomplex > component THOC1/HPR1 (2):
Lalb_Chr20g0109671, Lalb_Chr20g0109811

RNA processing > messenger ribonucleoparticle (mRNP) export > TREX/THO mRNP trafficking complex > THO subcomplex > component THOC2/Tho2 (4):
Lalb_Chr18g0049821 Lalb_Chr05g0222051 Lalb_Chr16g0387401 Lalb_Chr18g0050041

RNA processing > messenger ribonucleoparticle (mRNP) export > TREX/THO mRNP trafficking complex > THO subcomplex > component THOC3/Tex1 (1):
- Lalb_Chr20g0115241

RNA processing > messenger ribonucleoparticle (mRNP) export > TREX/THO mRNP trafficking complex > THO subcomplex > component THOC5 (2):
- Lalb_Chr11g0062611
- Lalb_Chr08g0245391

RNA processing > messenger ribonucleoparticle (mRNP) export > TREX/THO mRNP trafficking complex > THO subcomplex > component THOC6 (1):
Lalb_Chr20g0118781

RNA processing > messenger ribonucleoparticle (mRNP) export > TREX/THO mRNP trafficking complex > THO subcomplex > component THOC7 (1):
Lalb_Chr20g0121321
